CMP-3-deoxy-D-manno-octulosonate biosynthesis in Caballeronia terrestris

Class: Nucleotide-sugar biosynthesis. Proteins placed by automatic annotation (unreviewed entries).

Sub-pathway: CMP-3-deoxy-D-manno-octulosonate from 3-deoxy-D-manno-octulosonate and CTP
Step 1 of 1: 3-deoxy-manno-octulosonate cytidylyltransferase (EC 2.7.7.38). Genes: kdsB (AWB67_04195, A0A158JRU4)
  3-deoxy-alpha-D-manno-oct-2-ulosonate + CTP = CMP-3-deoxy-beta-D-manno-octulosonate + diphosphate [RHEA:23448]
